Glycerophospholipid metabolism - Yersinia canariae
KEGG pathway yca00564
Organism: Yersinia canariae (Prokaryotes > Bacteria > Enterobacteria > Yersinia)
Derived from the reference map by orthology, which does not show that the pathway is active here.
Only part of this genome's gene assignments is listed here.
Class: Metabolism > Lipid metabolism

Phosphatidylethanolamine (PE) biosynthesis, PA => PS => PE (module M00093, complete in this genome)
1. Phosphatidate => CDP-diacylglycerol. Reaction R01799.
2. CDP-diacylglycerol => Phosphatidylserine. CDP-diacylglycerol + L-Serine <=> CMP + Phosphatidylserine (R01800, EC 2.7.8.8). Catalysed by CDP-diacylglycerol---serine O-phosphatidyltransferase: pssA (F0T03_16840).
3. Phosphatidylserine => Phosphatidylethanolamine. Phosphatidylserine <=> Phosphatidylethanolamine + CO2 (R02055, EC 4.1.1.65). Catalysed by phosphatidylserine decarboxylase: psd (F0T03_02390).

Further reactions
* Phosphatidylcholine => 1-Acyl-sn-glycero-3-phosphocholine. Phosphatidylcholine + H2O <=> 1-Acyl-sn-glycero-3-phosphocholine + Fatty acid (R01315, EC 3.1.1.4). Catalysed by phospholipase A1/A2: pldA (F0T03_01050).
* Phosphatidylcholine => 2-Acyl-sn-glycero-3-phosphocholine. Phosphatidylcholine + H2O <=> 2-Acyl-sn-glycero-3-phosphocholine + Fatty acid (R01316, EC 3.1.1.32). Catalysed by phospholipase A1/A2: pldA.
* sn-Glycero-3-phosphocholine => sn-Glycerol 3-phosphate + Choline. sn-Glycero-3-phosphocholine + H2O <=> Choline + sn-Glycerol 3-phosphate (R01030, EC 3.1.4.46). Catalysed by glycerophosphoryl diester phosphodiesterase: glpQ (F0T03_01080), ugpQ (F0T03_01250).
* sn-Glycerol 3-phosphate <=> Glycerone phosphate. sn-Glycerol 3-phosphate + NAD+ <=> Glycerone phosphate + NADH + H+ (R00842, EC 1.1.1.94). Catalysed by glycerol-3-phosphate dehydrogenase (NAD(P)+): gpsA (F0T03_00415).
* sn-Glycerol 3-phosphate <=> Glycerone phosphate. sn-Glycerol 3-phosphate + NADP+ <=> Glycerone phosphate + NADPH + H+ (R00844, EC 1.1.1.94). Catalysed by glycerol-3-phosphate dehydrogenase (NAD(P)+): gpsA.
* sn-Glycerol 3-phosphate <=> Glycerone phosphate. sn-Glycerol 3-phosphate + FAD <=> Glycerone phosphate + FADH2 (R00848, EC 1.1.5.3). Catalysed by glycerol-3-phosphate dehydrogenase subunit B: glpB (F0T03_01095); glycerol-3-phosphate dehydrogenase subunit C: glpC (F0T03_01100).
* sn-Glycerol 3-phosphate => 1-Acyl-sn-glycerol 3-phosphate. sn-Glycerol 3-phosphate + Acyl-CoA <=> 1-Acyl-sn-glycerol 3-phosphate + CoA (R00851, EC 2.3.1.15). Catalysed by glycerol-3-phosphate O-acyltransferase: plsB (F0T03_19865).
* sn-Glycerol 3-phosphate => 1-Acyl-sn-glycerol 3-phosphate. Acyl phosphate + sn-Glycerol 3-phosphate <=> 1-Acyl-sn-glycerol 3-phosphate + Orthophosphate (R12241, EC 2.3.1.275). Catalysed by acyl phosphate:glycerol-3-phosphate acyltransferase: plsY (F0T03_18820).
* Phosphatidylserine => 2-Acyl-sn-glycero-3-phosphoserine. Phosphatidylserine + H2O <=> 2-Acyl-sn-glycero-3-phosphoserine + Fatty acid (R04034, EC 3.1.1.32). Catalysed by phospholipase A1/A2: pldA.
* Phosphatidylethanolamine => 1-Acyl-sn-glycero-3-phosphoethanolamine. Phosphatidylethanolamine + H2O <=> 1-Acyl-sn-glycero-3-phosphoethanolamine + Fatty acid (R02053, EC 3.1.1.4). Catalysed by phospholipase A1/A2: pldA.
* sn-Glycero-3-phosphoethanolamine => Ethanolamine + sn-Glycerol 3-phosphate. sn-Glycero-3-phosphoethanolamine + H2O <=> Ethanolamine + sn-Glycerol 3-phosphate (R01470, EC 3.1.4.46). Catalysed by glycerophosphoryl diester phosphodiesterase: glpQ, ugpQ.
* Phosphatidylethanolamine => 2-Acyl-sn-glycero-3-phosphoethanolamine. Phosphatidylethanolamine + H2O <=> 2-Acyl-sn-glycero-3-phosphoethanolamine + Fatty acid (R02054, EC 3.1.1.32). Catalysed by phospholipase A1/A2: pldA.
* CDP-diacylglycerol => Phosphatidylglycerophosphate. CDP-diacylglycerol + sn-Glycerol 3-phosphate <=> CMP + Phosphatidylglycerophosphate (R01801, EC 2.7.8.5). Catalysed by CDP-diacylglycerol---glycerol-3-phosphate 3-phosphatidyltransferase: pgsA (F0T03_12875).
* Phosphatidylglycerophosphate => Phosphatidylglycerol. Phosphatidylglycerophosphate + H2O <=> Phosphatidylglycerol + Orthophosphate (R02029, EC 3.1.3.27). Catalysed by phosphatidylglycerophosphatase A: pgpA (F0T03_16385); phosphatidylglycerophosphatase B: pgpB (F0T03_11170); phosphatidylglycerophosphatase C: yfhb (F0T03_05605).
* Phosphatidylglycerol => Cardiolipin. 2 Phosphatidylglycerol <=> Cardiolipin + Glycerol (R07390, EC 2.7.8.-). Catalysed by cardiolipin synthase A/B: cls (F0T03_11375).

Other genes on the map
* pldB (F0T03_01070): lysophospholipase [K01048; EC 3.1.1.5]

Modules complete in this genome
* Phosphatidylethanolamine (PE) biosynthesis, PA => PS => PE (M00093)
